Organism: Phyllostachys edulis
Source: MapMan bin assignment (PLAZA 5.0)

Genes assigned to this bin (1):
- PH02Gene04260

MapMan bin: DNA damage response > homologous recombination repair (HR) > Smc5-Smc6 complex > NSE2-SMC5-SMC6 subcomplex > SUMO-ligase component HYP2/NSE2
Identifier: 14.3.6.1.3
Parent bin: DNA damage response > homologous recombination repair (HR) > Smc5-Smc6 complex > NSE2-SMC5-SMC6 subcomplex
